Glycogen biosynthesis in Oreocharis arfaki

Class: Glycan biosynthesis. Proteins placed by automatic annotation (unreviewed entries).

Member: glycogen(starch) synthase (EC 2.4.1.11). Genes: Gys2 (OREARF_R11798, A0A7K6KAU9)
  [(1->4)-alpha-D-glucosyl](n) + UDP-alpha-D-glucose = [(1->4)-alpha-D-glucosyl](n+1) + UDP + H(+) [RHEA:18549]
Member: UTP--glucose-1-phosphate uridylyltransferase (EC 2.7.7.9). Genes: Ugp2 (OREARF_R00219, A0A7K6JVB9)
  alpha-D-glucose 1-phosphate + UTP + H(+) = UDP-alpha-D-glucose + diphosphate [RHEA:19889]
